Pathway: DNA replication - Panthera pardus (leopard)
KEGG pathway ppad03030
Organism: Panthera pardus (leopard) (Eukaryotes > Animals > Mammals > Carnivora)
The steps and any description are KEGG's general ones. This genome's genes are matched to them by orthology.
Class: Genetic Information Processing > Replication and repair

A complex network of interacting proteins and enzymes is required for DNA replication. Generally, DNA replication follows a multistep enzymatic pathway. At the DNA replication fork, a DNA helicase (DnaB or MCM complex) precedes the DNA synthetic machinery and unwinds the duplex parental DNA in cooperation with the SSB or RPA. On the leading strand, replication occurs continuously in a 5 to 3 direction, whereas on the lagging strand, DNA replication occurs discontinuously by synthesis and joining of short Okazaki fragments. In prokaryotes, the leading strand replication apparatus consists of a DNA polymerase (pol III core), a sliding clamp (beta), and a clamp loader (gamma delta complex). The DNA primase (DnaG) is needed to form RNA primers. Normally, during replication of the lagging-strand DNA template, an RNA primer is removed either by an RNase H or by the 5 to 3 exonuclease activity of DNA pol I, and the DNA ligase joins the Okazaki fragments. In eukaryotes, three DNA polymerases (alpha, delta, and epsilon) have been identified. DNA primase forms a permanent complex with DNA polymerase alpha. PCNA and RFC function as a clamp and a clamp loader. FEN 1 and RNase H1 remove the RNA from the Okazaki fragments and DNA ligase I joins the DNA.

[Genes]
* RFC1 (109246180): replication factor C subunit 1 [K10754]
* FEN1 (109246556): flap endonuclease 1 [K04799; EC 3.1.-.-]
* POLA2 (109246723): DNA polymerase alpha subunit B isoform X1 [K02321]
* RNASEH2C (109246751): ribonuclease H2 subunit C isoform X1 [K10745]
* POLD4 (109246836): DNA polymerase delta subunit 4 [K03505]
* POLA1 (109249363): DNA polymerase alpha catalytic subunit isoform X1 [K02320; EC 2.7.7.7]
* 109249679: single-strand DNA-binding protein [K03111]
* RFC2 (109250616): replication factor C subunit 2 [K10755]
* MCM7 (109251264): DNA replication licensing factor MCM7 isoform X1 [K02210; EC 5.6.2.3]
* LIG1 (109252882): LOW QUALITY PROTEIN: DNA ligase 1 [K10747; EC 6.5.1.1, 6.5.1.6, 6.5.1.7]
* RNASEH2A (109254033): ribonuclease H2 subunit A [K10743; EC 3.1.26.4]
* MCM4 (109254737): DNA replication licensing factor MCM4 [K02212; EC 5.6.2.3]
* RPA1 (109255140): replication protein A 70 kDa DNA-binding subunit [K07466]
* MCM2 (109256037): DNA replication licensing factor MCM2 [K02540; EC 5.6.2.3]
* RPA2 (109256815): replication protein A 32 kDa subunit [K10739]
* POLE (109260677): DNA polymerase epsilon catalytic subunit A [K02324; EC 2.7.7.7]
* POLE4 (109263408): DNA polymerase epsilon subunit 4 isoform X1 [K03506; EC 2.7.7.7]
* RPA3 (109263738): replication protein A 14 kDa subunit [K10740]
* DNA2 (109264332): DNA replication ATP-dependent helicase/nuclease DNA2 isoform X1 [K10742; EC 5.6.2.3, 3.1.-.-]
* MCM5 (109265495): DNA replication licensing factor MCM5 [K02209; EC 5.6.2.3]
* RNASEH2B (109265980): ribonuclease H2 subunit B isoform X1 [K10744]
* RFC3 (109266053): replication factor C subunit 3 isoform X1 [K10756]
* POLD3 (109267190): DNA polymerase delta subunit 3 isoform X1 [K03504]
* POLD2 (109267913): DNA polymerase delta subunit 2 [K02328]
* POLE2 (109268516): DNA polymerase epsilon subunit 2 isoform X1 [K02325; EC 2.7.7.7]
* SSBP1 (109269126): single-stranded DNA-binding protein, mitochondrial isoform X1 [K03111]
* RNASEH1 (109269214): ribonuclease H1 isoform X1 [K03469; EC 3.1.26.4]
* POLE3 (109269945): DNA polymerase epsilon subunit 3 [K02326; EC 2.7.7.7]
* PRIM1 (109270349): DNA primase small subunit isoform X1 [K02684; EC 2.7.7.102]
* MCM6 (109270350): DNA replication licensing factor MCM6 [K02542; EC 5.6.2.3]
* MCM3 (109271744): DNA replication licensing factor MCM3 [K02541; EC 5.6.2.3]
* PRIM2 (109271794): DNA primase large subunit isoform X1 [K02685]
* PCNA (109274742): proliferating cell nuclear antigen [K04802]
* RFC4 (109275276): replication factor C subunit 4 isoform X1 [K10755]
* RFC5 (109277567): replication factor C subunit 5 [K10756]
